Fatty acid synthesis in Pseudoalteromonas arctica MelAa3
Subsystem of AGORA2 Pseudoalteromonas arctica MelAa3, a genome-scale metabolic model of Pseudoalteromonas arctica MelAa3, version 2.01. It holds 110 reactions and 15 genes.
Reactions are grouped by the subsystem they have in other AGORA2 strains.

reaction | equation | compartment | EC | gene rule | PMID
3OAS100: 3-oxoacyl-[acyl-carrier-protein] synthase (n-C10:0) | H+ + Malonyl-[acyl-carrier protein] + Octanoyl-ACP (n-C8:0ACP) → 3-Oxodecanoyl-[acyl-carrier protein] + acyl carrier protein + CO2 | cytoplasm | 2.3.1.41 | (CXF75_RS18575 and CXF75_RS05920) or CXF75_RS16485 | -
3OAR100: 3-oxoacyl-[acyl-carrier-protein] reductase (n-C10:0) | 3-Oxodecanoyl-[acyl-carrier protein] + H+ + NADPH ⇌ (R)-3-Hydroxydecanoyl-[acyl-carrier protein] + NADP+ | cytoplasm | 1.1.1.100 | CXF75_RS16600 or CXF75_RS05910 | -
AACPS7: acyl-[acyl-carrier-protein] synthetase  (n-C12:0) | acyl carrier protein + ATP + laurate → AMP + Dodecanoyl-ACP (n-C12:0ACP) + Diphosphate | cytoplasm | 6.2.1.20 | - | -
3OAS140: 3-oxoacyl-[acyl-carrier-protein] synthase (n-C14:0) | Dodecanoyl-ACP (n-C12:0ACP) + H+ + Malonyl-[acyl-carrier protein] → 3-Oxotetradecanoyl-[acyl-carrier protein] + acyl carrier protein + CO2 | cytoplasm | 2.3.1.41 | (CXF75_RS18575 and CXF75_RS05920) or CXF75_RS16485 | -
3OAR140: 3-oxoacyl-[acyl-carrier-protein] reductase (n-C14:0) | 3-Oxotetradecanoyl-[acyl-carrier protein] + H+ + NADPH ⇌ (R)-3-Hydroxytetradecanoyl-[acyl-carrier protein] + NADP+ | cytoplasm | 1.1.1.100 | CXF75_RS16600 or CXF75_RS05910 | -
3OAS10M11: 10-methyl-undecanoyl-ACPmalonyl-[acyl-carrier-protein] C-acyltransferase (decarboxylating) | 10-methyl-undecanoyl-ACP + H+ + Malonyl-[acyl-carrier protein] → 12-methyl-3-oxo-tridecanoyl-ACP + acyl carrier protein + CO2 | cytoplasm | 2.3.1.41 | CXF75_RS18575 and CXF75_RS05920 | -
3OAR12M13: 12-methyl-3-oxo-tridecanoyl-ACPNADP+ oxidoreductase | 12-methyl-3-oxo-tridecanoyl-ACP + H+ + NADPH ⇌ 12-methyl-3-hydroxy-tridecanoyl-ACP + NADP+ | cytoplasm | 1.1.1.100 | CXF75_RS05910 or CXF75_RS16600 | -
3OAS120: 3-oxoacyl-[acyl-carrier-protein] synthase (n-C12:0) | Decanoyl-ACP (n-C10:0ACP) + H+ + Malonyl-[acyl-carrier protein] → 3-Oxododecanoyl-[acyl-carrier protein] + acyl carrier protein + CO2 | cytoplasm | 2.3.1.41 | (CXF75_RS05920 and CXF75_RS18575) or CXF75_RS16485 | -
3OAR120: 3-oxoacyl-[acyl-carrier-protein] reductase (n-C12:0) | 3-Oxododecanoyl-[acyl-carrier protein] + H+ + NADPH ⇌ (R)-3-Hydroxydodecanoyl-[acyl-carrier protein] + NADP+ | cytoplasm | 1.1.1.100 | CXF75_RS16600 or CXF75_RS05910 | -
3OAS12M13: 12-methyl-tridecanoyl-ACPmalonyl-[acyl-carrier-protein] C-acyltransferase (decarboxylating) | 12-methyl-tridecanoyl-ACP + H+ + Malonyl-[acyl-carrier protein] → 14-methyl-3-oxo-pentadecanoyl-ACP + acyl carrier protein + CO2 | cytoplasm | 2.3.1.41 | CXF75_RS18575 and CXF75_RS05920 | -
3OAR14M15: 14-methyl-3-oxo-pentadecanoyl-ACPNADP+ oxidoreductase | 14-methyl-3-oxo-pentadecanoyl-ACP + H+ + NADPH ⇌ 14-methyl-3-hydroxy-pentadecanoyl-ACP + NADP+ | cytoplasm | 1.1.1.100 | CXF75_RS16600 or CXF75_RS05910 | -
3OAS160: 3-oxoacyl-[acyl-carrier-protein] synthase (n-C16:0) | H+ + Malonyl-[acyl-carrier protein] + Myristoyl-ACP (n-C14:0ACP) → 3-Oxohexadecanoyl-[acyl-carrier protein] + acyl carrier protein + CO2 | cytoplasm | 2.3.1.41 | (CXF75_RS18575 and CXF75_RS05920) or CXF75_RS16485 | -
3OAR160: 3-oxoacyl-[acyl-carrier-protein] reductase (n-C16:0) | 3-Oxohexadecanoyl-[acyl-carrier protein] + H+ + NADPH ⇌ R-3-hydroxypalmitoyl-[acyl-carrier protein] + NADP+ | cytoplasm | 1.1.1.100 | CXF75_RS05910 or CXF75_RS16600 | -
3OAS180: 3-oxoacyl-[acyl-carrier-protein] synthase (n-C18:0) | H+ + Malonyl-[acyl-carrier protein] + Palmitoyl-ACP (n-C16:0ACP) → 3-Oxooctadecanoyl-[acyl-carrier protein] + acyl carrier protein + CO2 | cytoplasm | 2.3.1.41 | CXF75_RS05920 and CXF75_RS18575 | -
3OAR180: 3-oxoacyl-[acyl-carrier-protein] reductase (n-C18:0) | 3-Oxooctadecanoyl-[acyl-carrier protein] + H+ + NADPH ⇌ (R)-3-Hydroxyoctadecanoyl-[acyl-carrier protein] + NADP+ | cytoplasm | 1.1.1.100 | CXF75_RS16600 or CXF75_RS05910 | -
3OAS2M3: 2-methylpropionyl-ACPmalonyl-[acyl-carrier-protein] C-acyltransferase (decarboxylating) | 2-methylpropionyl-ACP,isobutyryl-ACP + H+ + Malonyl-[acyl-carrier protein] → 4-methyl-3-oxo-pentanoyl-ACP + acyl carrier protein + CO2 | cytoplasm | 2.3.1.41 | CXF75_RS05920 and CXF75_RS18575 | -
3OAR4M5: 4-methyl-3-oxo-pentanoyl-ACPNADP+ oxidoreductase | 4-methyl-3-oxo-pentanoyl-ACP + H+ + NADPH ⇌ 4-methyl-3-hydroxy-pentanoyl-ACP + NADP+ | cytoplasm | 1.1.1.100 | CXF75_RS16600 or CXF75_RS05910 | -
3OAS3M4: 3-methylbutanoyl-ACPmalonyl-[acyl-carrier-protein] C-acyltransferase (decarboxylating) | 3-methylbutanoyl-ACP,isovaleryl-ACP + H+ + Malonyl-[acyl-carrier protein] → 5-methyl-3-oxo-hexanoyl-ACP + acyl carrier protein + CO2 | cytoplasm | 2.3.1.41 | CXF75_RS18575 and CXF75_RS05920 | -
3OAR5M6: 5-methyl-3-oxo-hexanoyl-ACPNADP+ oxidoreductase | 5-methyl-3-oxo-hexanoyl-ACP + H+ + NADPH ⇌ 5-methyl-3-hydroxy-hexanoyl-ACP + NADP+ | cytoplasm | 1.1.1.100 | CXF75_RS16600 or CXF75_RS05910 | -
3HAD5M6: 5-methyl-3-hydroxy-hexanoyl-ACP hydro-lyase | 5-methyl-3-hydroxy-hexanoyl-ACP → 5-methyl-trans-hex-2-enoyl-ACP + H2O | cytoplasm | 4.2.1.59 | - | -
EAR5M6: 5mthex2eACP[c][e]:nad[c]P+ oxidoreductase (A-specific) | 5-methyl-trans-hex-2-enoyl-ACP + H+ + NADPH → 5-methyl-hexanoyl-ACP + NADP+ | cytoplasm | 1.3.1.10 | - | -
3OAS5M6: 5-methyl-hexanoyl-ACPmalonyl-[acyl-carrier-protein] C-acyltransferase (decarboxylating) | 5-methyl-hexanoyl-ACP + H+ + Malonyl-[acyl-carrier protein] → 7-methyl-3-oxo-octanoyl-ACP + acyl carrier protein + CO2 | cytoplasm | 2.3.1.41 | CXF75_RS05920 and CXF75_RS18575 | -
3OAR7M8: 7-methyl-3-oxo-octanoyl-ACPNADP+ oxidoreductase | 7-methyl-3-oxo-octanoyl-ACP + H+ + NADPH ⇌ 7-methyl-3-hydroxy-octanoyl-ACP + NADP+ | cytoplasm | 1.1.1.100 | CXF75_RS05910 or CXF75_RS16600 | -
3HAD7M8: 7-methyl-3-hydroxy-octanoyl-ACP hydro-lyase | 7-methyl-3-hydroxy-octanoyl-ACP → 7-methyl-trans-oct-2-enoyl-ACP + H2O | cytoplasm | 4.2.1.59 | - | -
EAR7M8: 7mtoct2eACP[c][e]:nad[c]P+ oxidoreductase (A-specific) | 7-methyl-trans-oct-2-enoyl-ACP + H+ + NADPH → 7-methyl-octanoyl-ACP + NADP+ | cytoplasm | 1.3.1.10 | - | -
3OAS7M8: 7-methyl-octanoyl-ACPmalonyl-[acyl-carrier-protein] C-acyltransferase (decarboxylating) | 7-methyl-octanoyl-ACP + H+ + Malonyl-[acyl-carrier protein] → 9-methyl-3-oxo-decanoyl-ACP + acyl carrier protein + CO2 | cytoplasm | 2.3.1.41 | CXF75_RS18575 and CXF75_RS05920 | -
3OAR9M10: 9-methyl-3-oxo-decanoyl-ACPNADP+ oxidoreductase | 9-methyl-3-oxo-decanoyl-ACP + H+ + NADPH ⇌ 9-methyl-3-hydroxy-decanoyl-ACP + NADP+ | cytoplasm | 1.1.1.100 | CXF75_RS05910 or CXF75_RS16600 | -
3HAD9M10: 9-methyl-3-hydroxy-decanoyl-ACP hydro-lyase | 9-methyl-3-hydroxy-decanoyl-ACP → 9-methyl-trans-dec-2-enoyl-ACP + H2O | cytoplasm | 4.2.1.59 | - | -
EAR9M10x: 9-methyl-trans-dec-2-enoyl-ACPNAD+ oxidoreductase (A-specific) | 9-methyl-trans-dec-2-enoyl-ACP + H+ + NADH → 9-methyl-decanoyl-ACP + NAD+ | cytoplasm | 1.3.1.9 | - | -
3OAS9M10: 9-methyl-decanoyl-ACPmalonyl-[acyl-carrier-protein] C-acyltransferase (decarboxylating) | 9-methyl-decanoyl-ACP + H+ + Malonyl-[acyl-carrier protein] → 11-methyl-3-oxo-dodecanoyl-ACP + acyl carrier protein + CO2 | cytoplasm | 2.3.1.41 | CXF75_RS05920 and CXF75_RS18575 | -
3OAR11M12: 11-methyl-3-oxo-dodecanoyl-ACPNADP+ oxidoreductase | 11-methyl-3-oxo-dodecanoyl-ACP + H+ + NADPH ⇌ 11-methyl-3-hydroxy-dodecanoyl-ACP + NADP+ | cytoplasm | 1.1.1.100 | CXF75_RS05910 or CXF75_RS16600 | -
3HAD11M12: 11-methyl-3-hydroxy-dodecanoyl-ACP hydro-lyase | 11-methyl-3-hydroxy-dodecanoyl-ACP → 11-methyl-trans-dodec-2-enoyl-ACP + H2O | cytoplasm | 4.2.1.59 | - | -
EAR11M12x: 11-methyl-trans-dodec-2-enoyl-ACPNAD+ oxidoreductase (A-specific) | 11-methyl-trans-dodec-2-enoyl-ACP + H+ + NADH → 11-methyl-dodecanoyl-ACP + NAD+ | cytoplasm | 1.3.1.9 | - | -
3OAS11M12: 11-methyl-dodecanoyl-ACPmalonyl-[acyl-carrier-protein] C-acyltransferase (decarboxylating) | 11-methyl-dodecanoyl-ACP + H+ + Malonyl-[acyl-carrier protein] → 13-methyl-3-oxo-tetra-decanoyl-ACP + acyl carrier protein + CO2 | cytoplasm | 2.3.1.41 | CXF75_RS18575 and CXF75_RS05920 | -
3OAR13M14: 13-methyl-3-oxo-tetra-decanoyl-ACPNADP+ oxidoreductase | 13-methyl-3-oxo-tetra-decanoyl-ACP + H+ + NADPH ⇌ 13-methyl-3-hydroxy-tetra-decanoyl-ACP + NADP+ | cytoplasm | 1.1.1.100 | CXF75_RS16600 or CXF75_RS05910 | -
3HAD13M14: 13-methyl-3-hydroxy-tetra-decanoyl-ACP hydro-lyase | 13-methyl-3-hydroxy-tetra-decanoyl-ACP → 13-methyl-trans-tetra-dec-2-enoyl-ACP + H2O | cytoplasm | 4.2.1.59 | - | -
EAR13M14x: 13-methyl-trans-tetra-dec-2-enoyl-ACPNAD+ oxidoreductase (A-specific) | 13-methyl-trans-tetra-dec-2-enoyl-ACP + H+ + NADH → 13-methyl-tetra-decanoyl-ACP + NAD+ | cytoplasm | 1.3.1.9 | - | -
3OAS13M14: 13-methyl-tetra-decanoyl-ACPmalonyl-[acyl-carrier-protein] C-acyltransferase (decarboxylating) | 13-methyl-tetra-decanoyl-ACP + H+ + Malonyl-[acyl-carrier protein] → 15-methyl-3-oxo-hexa-decanoyl-ACP + acyl carrier protein + CO2 | cytoplasm | 2.3.1.41 | CXF75_RS18575 and CXF75_RS05920 | -
3OAR15M16: 15-methyl-3-oxo-hexa-decanoyl-ACPNADP+ oxidoreductase | 15-methyl-3-oxo-hexa-decanoyl-ACP + H+ + NADPH ⇌ 15-methyl-3-hydroxy-hexa-decanoyl-ACP + NADP+ | cytoplasm | 1.1.1.100 | CXF75_RS16600 or CXF75_RS05910 | -
3HAD15M16: 15-methyl-3-hydroxy-hexa-decanoyl-ACP hydro-lyase | 15-methyl-3-hydroxy-hexa-decanoyl-ACP → 15-methyl-trans-hexa-dec-2-enoyl-ACP + H2O | cytoplasm | 4.2.1.59 | - | -
EAR15M16: 15mtpalm2eACP[c][e]:nad[c]P+ oxidoreductase (A-specific) | 15-methyl-trans-hexa-dec-2-enoyl-ACP + H+ + NADPH → 15-methyl-hexa-decanoyl-ACP + NADP+ | cytoplasm | 1.3.1.10 | - | -
3OAS4M3O6: 4-methyl-3-oxo-hexanoyl-ACPmalonyl-[acyl-carrier-protein] C-acyltransferase (decarboxylating) | 2-methylbutanoyl-ACP,2-methylbutyryl-ACP + H+ + Malonyl-[acyl-carrier protein] → 4-methyl-3-oxo-hexanoyl-ACP + acyl carrier protein + CO2 | cytoplasm | 2.3.1.41 | CXF75_RS18575 and CXF75_RS05920 | -
3OAR4M6: 4-methyl-3-oxo-hexanoyl-ACPNADP+ oxidoreductase | 4-methyl-3-oxo-hexanoyl-ACP + H+ + NADPH ⇌ 4-methyl-3-hydroxy-hexanoyl-ACP + NADP+ | cytoplasm | 1.1.1.100 | CXF75_RS05910 or CXF75_RS16600 | -
3HAD4M6: 4-methyl-3-hydroxy-hexanoyl-ACP hydro-lyase | 4-methyl-3-hydroxy-hexanoyl-ACP → 4-methyl-trans-hex-2-enoyl-ACP + H2O | cytoplasm | 4.2.1.59 | - | -
EAR4M6: 4mthex2eACP[c][e]:nad[c]P+ oxidoreductase (A-specific) | 4-methyl-trans-hex-2-enoyl-ACP + H+ + NADPH → 4-methyl-hexanoyl-ACP + NADP+ | cytoplasm | 1.3.1.10 | - | -
3OAS4M6: 4-methyl-hexanoyl-ACPmalonyl-[acyl-carrier-protein] C-acyltransferase (decarboxylating) | 4-methyl-hexanoyl-ACP + H+ + Malonyl-[acyl-carrier protein] → 6-methyl-3-oxo-octanoyl-ACP + acyl carrier protein + CO2 | cytoplasm | 2.3.1.41 | CXF75_RS05920 and CXF75_RS18575 | -
3OAR6M8: 6-methyl-3-oxo-octanoyl-ACPNADP+ oxidoreductase | 6-methyl-3-oxo-octanoyl-ACP + H+ + NADPH ⇌ 6-methyl-3-hydroxy-octanoyl-ACP + NADP+ | cytoplasm | 1.1.1.100 | CXF75_RS16600 or CXF75_RS05910 | -
3HAD6M8: 6-methyl-3-hydroxy-octanoyl-ACP hydro-lyase | 6-methyl-3-hydroxy-octanoyl-ACP → 6-methyl-trans-oct-2-enoyl-ACP + H2O | cytoplasm | 4.2.1.59 | - | -
EAR6M8x: 6-methyl-trans-oct-2-enoyl-ACPNAD+ oxidoreductase (A-specific) | 6-methyl-trans-oct-2-enoyl-ACP + H+ + NADH → 6-methyl-octanoyl-ACP + NAD+ | cytoplasm | 1.3.1.9 | - | -
3OAS6M8: 6-methyl-octanoyl-ACPmalonyl-[acyl-carrier-protein] C-acyltransferase (decarboxylating) | 6-methyl-octanoyl-ACP + H+ + Malonyl-[acyl-carrier protein] → 8-methyl-3-oxo-decanoyl-ACP + acyl carrier protein + CO2 | cytoplasm | 2.3.1.41 | CXF75_RS05920 and CXF75_RS18575 | -
3OAR8M10: 8-methyl-3-oxo-decanoyl-ACPNADP+ oxidoreductase | 8-methyl-3-oxo-decanoyl-ACP + H+ + NADPH ⇌ 8-methyl-3-hydroxy-decanoyl-ACP + NADP+ | cytoplasm | 1.1.1.100 | CXF75_RS05910 or CXF75_RS16600 | -
3HAD8M10: 8-methyl-3-hydroxy-decanoyl-ACP hydro-lyase | 8-methyl-3-hydroxy-decanoyl-ACP → 8-methyl-trans-dec-2-enoyl-ACP + H2O | cytoplasm | 4.2.1.59 | - | -
EAR8M10x: 8-methyl-trans-dec-2-enoyl-ACPNAD+ oxidoreductase (A-specific) | 8-methyl-trans-dec-2-enoyl-ACP + H+ + NADH → 8-methyl-decanoyl-ACP + NAD+ | cytoplasm | 1.3.1.9 | - | -
3OAS8M10: 8-methyl-decanoyl-ACPmalonyl-[acyl-carrier-protein] C-acyltransferase (decarboxylating) | 8-methyl-decanoyl-ACP + H+ + Malonyl-[acyl-carrier protein] → 10-methyl-3-oxo-dodecanoyl-ACP + acyl carrier protein + CO2 | cytoplasm | 2.3.1.41 | CXF75_RS18575 and CXF75_RS05920 | -
3OAR10M12: 10-methyl-3-oxo-dodecanoyl-ACPNADP+ oxidoreductase | 10-methyl-3-oxo-dodecanoyl-ACP + H+ + NADPH ⇌ 10-methyl-3-hydroxy-dodecanoyl-ACP + NADP+ | cytoplasm | 1.1.1.100 | CXF75_RS05910 or CXF75_RS16600 | -
3HAD10M12: 10-methyl-3-hydroxy-dodecanoyl-ACP hydro-lyase | 10-methyl-3-hydroxy-dodecanoyl-ACP → 10-methyl-trans-dodec-2-enoyl-ACP + H2O | cytoplasm | 4.2.1.59 | - | -
EAR10M12: 10mtddec2eACP[c][e]:nad[c]P+ oxidoreductase (A-specific) | 10-methyl-trans-dodec-2-enoyl-ACP + H+ + NADPH → 10-methyl-dodecanoyl-ACP + NADP+ | cytoplasm | 1.3.1.10 | - | -
3OAS10M12: 10-methyl-dodecanoyl-ACPmalonyl-[acyl-carrier-protein] C-acyltransferase (decarboxylating) | 10-methyl-dodecanoyl-ACP + H+ + Malonyl-[acyl-carrier protein] → 12-methyl-3-oxo-tetra-decanoyl-ACP + acyl carrier protein + CO2 | cytoplasm | 2.3.1.41 | CXF75_RS05920 and CXF75_RS18575 | -
3OAR12M14: 12-methyl-3-oxo-tetra-decanoyl-ACPNADP+ oxidoreductase | 12-methyl-3-oxo-tetra-decanoyl-ACP + H+ + NADPH ⇌ 12-methyl-3-hydroxy-tetra-decanoyl-ACP + NADP+ | cytoplasm | 1.1.1.100 | CXF75_RS16600 or CXF75_RS05910 | -
3HAD12M14: 12-methyl-3-hydroxy-tetra-decanoyl-ACP hydro-lyase | 12-methyl-3-hydroxy-tetra-decanoyl-ACP → 12-methyl-trans-tetra-dec-2-enoyl-ACP + H2O | cytoplasm | 4.2.1.59 | - | -
EAR12M14x: 12-methyl-trans-tetra-dec-2-enoyl-ACPNAD+ oxidoreductase (A-specific) | 12-methyl-trans-tetra-dec-2-enoyl-ACP + H+ + NADH → 12-methyl-tetra-decanoyl-ACP + NAD+ | cytoplasm | 1.3.1.9 | - | -
3OAS12M14: 12-methyl-tetra-decanoyl-ACPmalonyl-[acyl-carrier-protein] C-acyltransferase (decarboxylating) | 12-methyl-tetra-decanoyl-ACP + H+ + Malonyl-[acyl-carrier protein] → 14-methyl-3-oxo-hexa-decanoyl-ACP + acyl carrier protein + CO2 | cytoplasm | 2.3.1.41 | CXF75_RS18575 and CXF75_RS05920 | -
3OAR14M16: 14-methyl-3-oxo-hexa-decanoyl-ACPNADP+ oxidoreductase | 14-methyl-3-oxo-hexa-decanoyl-ACP + H+ + NADPH ⇌ 14-methyl-3-hydroxy-hexa-decanoyl-ACP + NADP+ | cytoplasm | 1.1.1.100 | CXF75_RS16600 or CXF75_RS05910 | -
3HAD14M16: 14-methyl-3-hydroxy-hexa-decanoyl-ACP hydro-lyase | 14-methyl-3-hydroxy-hexa-decanoyl-ACP → 14-methyl-trans-hexa-dec-2-enoyl-ACP + H2O | cytoplasm | 4.2.1.59 | - | -
EAR14M16: 14mtpalm2eACP[c][e]:nad[c]P+ oxidoreductase (A-specific) | 14-methyl-trans-hexa-dec-2-enoyl-ACP + H+ + NADPH → 14-methyl-hexa-decanoyl-ACP + NADP+ | cytoplasm | 1.3.1.10 | - | -
3OAS4M5: 4-methyl-pentanoyl-ACPmalonyl-[acyl-carrier-protein] C-acyltransferase (decarboxylating) | 4-methyl-pentanoyl-ACP + H+ + Malonyl-[acyl-carrier protein] → 6-methyl-3-oxo-heptanoyl-ACP + acyl carrier protein + CO2 | cytoplasm | 2.3.1.41 | CXF75_RS05920 and CXF75_RS18575 | -
3OAR6M7: 6-methyl-3-oxo-heptanoyl-ACPNADP+ oxidoreductase | 6-methyl-3-oxo-heptanoyl-ACP + H+ + NADPH ⇌ 6-methyl-3-hydroxy-heptanoyl-ACP + NADP+ | cytoplasm | 1.1.1.100 | CXF75_RS16600 or CXF75_RS05910 | -
3OAS60: 3-oxoacyl-[acyl-carrier-protein] synthase (n-C6:0) | Butyryl-ACP (n-C4:0ACP) + H+ + Malonyl-[acyl-carrier protein] → 3-Oxohexanoyl-[acyl-carrier protein] + acyl carrier protein + CO2 | cytoplasm | 2.3.1.41 | (CXF75_RS05920 and CXF75_RS18575) or CXF75_RS16485 | -
3OAR60: 3-oxoacyl-[acyl-carrier-protein] reductase (n-C6:0) | 3-Oxohexanoyl-[acyl-carrier protein] + H+ + NADPH ⇌ (R)-3-Hydroxyhexanoyl-[acyl-carrier protein] + NADP+ | cytoplasm | 1.1.1.100 | CXF75_RS05910 or CXF75_RS16600 | -
3OAS6M7: 6-methyl-heptanoyl-ACPmalonyl-[acyl-carrier-protein] C-acyltransferase (decarboxylating) | 6-methyl-heptanoyl-ACP + H+ + Malonyl-[acyl-carrier protein] → 8-methyl-3-oxo-nonanoyl-ACP + acyl carrier protein + CO2 | cytoplasm | 2.3.1.41 | CXF75_RS18575 and CXF75_RS05920 | -
3OAR8M9: 8-methyl-3-oxo-nonanoyl-ACPNADP+ oxidoreductase | 8-methyl-3-oxo-nonanoyl-ACP + H+ + NADPH ⇌ 8-methyl-3-hydroxy-nonanoyl-ACP + NADP+ | cytoplasm | 1.1.1.100 | CXF75_RS05910 or CXF75_RS16600 | -
3OAS80: 3-oxoacyl-[acyl-carrier-protein] synthase (n-C8:0) | H+ + Hexanoyl-ACP (n-C6:0ACP) + Malonyl-[acyl-carrier protein] → 3-Oxooctanoyl-[acyl-carrier protein] + acyl carrier protein + CO2 | cytoplasm | 2.3.1.41 | (CXF75_RS18575 and CXF75_RS05920) or CXF75_RS16485 | -
3OAR80: 3-oxoacyl-[acyl-carrier-protein] reductase (n-C8:0) | 3-Oxooctanoyl-[acyl-carrier protein] + H+ + NADPH ⇌ (R)-3-Hydroxyoctanoyl-[acyl-carrier protein] + NADP+ | cytoplasm | 1.1.1.100 | CXF75_RS05910 or CXF75_RS16600 | -
3OAS8M9: 8-methyl-nonanoyl-ACPmalonyl-[acyl-carrier-protein] C-acyltransferase (decarboxylating) | 8-methyl-nonanoyl-ACP + H+ + Malonyl-[acyl-carrier protein] → 10-methyl-3-oxo-undecanoyl-ACP + acyl carrier protein + CO2 | cytoplasm | 2.3.1.41 | CXF75_RS18575 and CXF75_RS05920 | -
3OAR10M11: 10-methyl-3-oxo-undecanoyl-ACPNADP+ oxidoreductase | 10-methyl-3-oxo-undecanoyl-ACP + H+ + NADPH ⇌ 10-methyl-3-hydroxy-undecanoyl-ACP + NADP+ | cytoplasm | 1.1.1.100 | CXF75_RS05910 or CXF75_RS16600 | -
ECOAH12: 3-hydroxyacyl-CoA dehydratase (3-hydroxyisobutyryl-CoA) | 2-Methylprop-2-enoyl-CoA + H2O → (S)-3-Hydroxyisobutyryl-CoA | cytoplasm | 4.2.1.17 | CXF75_RS00660 or CXF75_RS00665 or CXF75_RS03340 or CXF75_RS16555 | -
ECOAH9: 2-Methylprop-2-enoyl-CoA (2-Methylbut-2-enoyl-CoA) | 2-methylcrotonoyl-CoA(4-) + H2O ⇌ (2S,3S)-3-hydroxy-2-methylbutanoyl-CoA(4-) | cytoplasm | 4.2.1.17 | CXF75_RS03340 or CXF75_RS16555 or CXF75_RS00660 or CXF75_RS00665 | -
HACD9: 3-hydroxyacyl-CoA dehydrogenase (2-Methylacetoacetyl-CoA) | (2S,3S)-3-hydroxy-2-methylbutanoyl-CoA(4-) + NAD+ ⇌ 2-methylacetoacetyl-CoA(4-) + H+ + NADH | cytoplasm | 1.1.1.35 | (CXF75_RS00660 or CXF75_RS00665) and (CXF75_RS16555 or CXF75_RS03340) | -
FACOAL140i: Fatty-Acid- Coenzyme A Ligase (Tetradecanoate) | ATP + CoA + tetradecanoate (n-C14:0) → AMP + Diphosphate + Tetradecanoyl-CoA (n-C14:0CoA) | cytoplasm | 6.2.1.3 | CXF75_RS17345 or CXF75_RS00285 or CXF75_RS06520 | -
FACOAL160i: C160 Fatty Acid Activation | ATP + CoA + Hexadecanoate (n-C16:0) → AMP + Palmitoyl-CoA (n-C16:0CoA) + Diphosphate | cytoplasm | 6.2.1.3 | CXF75_RS06520 or CXF75_RS17345 or CXF75_RS00285 | -
FACOAL161: Fatty-Acid- Coenzyme A Ligase (Hexadecenoate) | ATP + CoA + Hexadecenoate (n-C16:1) ⇌ AMP + Hexadecenoyl-CoA (n-C16:1CoA) + Diphosphate | cytoplasm | - | CXF75_RS00285 or CXF75_RS17345 or CXF75_RS06520 | -
FACOAL180i: C180 Fatty Acid Activation | ATP + CoA + octadecanoate (n-C18:0) → AMP + Diphosphate + Stearoyl-CoA (n-C18:0CoA) | cytoplasm | 6.2.1.3 | CXF75_RS17345 or CXF75_RS00285 or CXF75_RS06520 | -
FACOAL181i: C181 Fatty Acid Activation | ATP + CoA + octadecenoate (n-C18:1) → AMP + Octadecenoyl-CoA (n-C18:1CoA) + Diphosphate | cytoplasm | 6.2.1.3 | CXF75_RS06520 or CXF75_RS00285 or CXF75_RS17345 | -
FACOALAI15: fatty-acid--CoA ligase (ANTEISO15) | ATP + CoA + Fatty acid (Anteiso-C15:0) ⇌ fa4coa,Anteiso-C15:0 CoA Anteisopentadecanoyl-CoA + AMP + Diphosphate | cytoplasm | 6.2.1.3 | CXF75_RS06520 or CXF75_RS17345 or CXF75_RS00285 | -
FACOALAI17: fatty-acid--CoA ligase (ANTEISO17) | ATP + CoA + Fatty acid (Anteiso-C17:0) ⇌ fa12coa,Anteiso-C17:0 CoA Anteisoheptadecanoyl-CoA + AMP + Diphosphate | cytoplasm | 6.2.1.3 | CXF75_RS06520 or CXF75_RS00285 or CXF75_RS17345 | -
FACOALI14: fatty-acid--CoA ligase (ISO14) | ATP + CoA + Fatty acid (Iso-C14:0) ⇌ AMP + fa1coa,Iso-C14:0 CoA Isotetradecanoyl-CoA + Diphosphate | cytoplasm | 6.2.1.3 | CXF75_RS17345 or CXF75_RS00285 or CXF75_RS06520 | -
FACOALI15: fatty-acid--CoA ligase (ISO15) | ATP + CoA + Fatty acid (Iso-C15:0) ⇌ AMP + fa3coa,Iso-C15:0 CoA Isopentadecanoyl-CoA + Diphosphate | cytoplasm | 6.2.1.3 | CXF75_RS06520 or CXF75_RS17345 or CXF75_RS00285 | -
FACOALI16: fatty-acid--CoA ligase (ISO16) | ATP + CoA + Fatty acid (iso-C16:0) ⇌ AMP + fa6coa,Iso-C16:0 CoA Isohexadecanoyl-CoA + Diphosphate | cytoplasm | 6.2.1.3 | CXF75_RS00285 or CXF75_RS17345 or CXF75_RS06520 | -
FACOALI17: fatty-acid--CoA ligase (ISO17) | ATP + CoA + Fatty acid (Iso-C17:0) ⇌ AMP + fa11coa, Iso-C17:0 CoA Isoheptadecanoyl-CoA + Diphosphate | cytoplasm | 6.2.1.3 | CXF75_RS17345 or CXF75_RS00285 or CXF75_RS06520 | -
HACD1: 3-hydroxyacyl-CoA dehydrogenase (acetoacetyl-CoA) | Acetoacetyl-CoA + H+ + NADH ⇌ (S)-3-hydroxybutanoyl-CoA(4-) + NAD+ | cytoplasm | 1.1.1.35 | (CXF75_RS03340 or CXF75_RS16555) and (CXF75_RS00660 or CXF75_RS00665) | -
ECOAH1: 3-hydroxyacyl-CoA dehydratase (3-hydroxybutanoyl-CoA) | (S)-3-hydroxybutanoyl-CoA(4-) ⇌ crotonoyl-CoA(4-) + H2O | cytoplasm | 4.2.1.17 | CXF75_RS03340 or CXF75_RS16555 | -
HACD2: 3-hydroxyacyl-CoA dehydrogenase (3-oxohexanoyl-CoA) | 3-Oxohexanoyl-CoA + H+ + NADH ⇌ (S)-3-Hydroxyhexanoyl-CoA + NAD+ | cytoplasm | 1.1.1.35 | (CXF75_RS00665 or CXF75_RS00660) and (CXF75_RS03340 or CXF75_RS16555) | -
HACD3: 3-hydroxyacyl-CoA dehydrogenase (3-oxooctanoyl-CoA) | 3-Oxooctanoyl-CoA + H+ + NADH ⇌ (S)-3-Hydroxyoctanoyl-CoA + NAD+ | cytoplasm | 1.1.1.35 | (CXF75_RS03340 or CXF75_RS16555) and (CXF75_RS00665 or CXF75_RS00660) | -
ECOAH3: 3-hydroxyacyl-CoA dehydratase (3-hydroxyoctanoyl-CoA) | (S)-3-Hydroxyoctanoyl-CoA ⇌ H2O + trans-Oct-2-enoyl-CoA | cytoplasm | 4.2.1.17 | CXF75_RS16555 or CXF75_RS03340 | -
ACOAD3rev: acyl-CoA dehydrogenase (octanoyl-CoA), reversed | H+ + NADH + trans-Oct-2-enoyl-CoA → NAD+ + Octanoyl-CoA (n-C8:0CoA) | cytoplasm | 1.3.8.7, 1.3.8.8 | CXF75_RS18170 or CXF75_RS02285 or CXF75_RS13715 | -
HACD4: 3-hydroxyacyl-CoA dehydrogenase (3-oxodecanoyl-CoA) | 3-Oxodecanoyl-CoA + H+ + NADH ⇌ (S)-3-Hydroxydecanoyl-CoA + NAD+ | cytoplasm | 1.1.1.35 | (CXF75_RS00665 or CXF75_RS00660) and (CXF75_RS16555 or CXF75_RS03340) | -
ECOAH4: 3-hydroxyacyl-CoA dehydratase (3-hydroxydecanoyl-CoA) | (S)-3-Hydroxydecanoyl-CoA ⇌ trans-Dec-2-enoyl-CoA + H2O | cytoplasm | 4.2.1.17 | CXF75_RS16555 or CXF75_RS03340 | -
ACOAD4rev: acyl-CoA dehydrogenase (decanoyl-CoA), reversed | trans-Dec-2-enoyl-CoA + H+ + NADH → Decanoyl-CoA (n-C10:0CoA) + NAD+ | cytoplasm | 1.3.8.7, 1.3.8.8 | CXF75_RS02285 or CXF75_RS18170 or CXF75_RS13715 | -
HACD5: 3-hydroxyacyl-CoA dehydrogenase (3-oxododecanoyl-CoA) | 3-Oxododecanoyl-CoA + H+ + NADH ⇌ (S)-3-Hydroxydodecanoyl-CoA + NAD+ | cytoplasm | 1.1.1.35 | (CXF75_RS16555 or CXF75_RS03340) and (CXF75_RS00665 or CXF75_RS00660) | -
ECOAH5: 3-hydroxyacyl-CoA dehydratase (3-hydroxydodecanoyl-CoA) | (S)-3-Hydroxydodecanoyl-CoA ⇌ trans-Dodec-2-enoyl-CoA + H2O | cytoplasm | 4.2.1.17 | CXF75_RS16555 or CXF75_RS03340 | -
ACOAD5rev: acyl-CoA dehydrogenase (dodecanoyl-CoA), reversed | trans-Dodec-2-enoyl-CoA + H+ + NADH → Dodecanoyl-CoA (n-C12:0CoA) + NAD+ | cytoplasm | 1.3.8.7, 1.3.8.8 | CXF75_RS18170 or CXF75_RS02285 or CXF75_RS13715 | -
HACD6: 3-hydroxyacyl-CoA dehydrogenase (3-oxotetradecanoyl-CoA) | 3-Oxotetradecanoyl-CoA + H+ + NADH ⇌ (S)-3-Hydroxytetradecanoyl-CoA + NAD+ | cytoplasm | 1.1.1.35 | (CXF75_RS03340 or CXF75_RS16555) and (CXF75_RS00665 or CXF75_RS00660) | -
ECOAH6: 3-hydroxyacyl-CoA dehydratase (3-hydroxytetradecanoyl-CoA) | (S)-3-Hydroxytetradecanoyl-CoA ⇌ H2O + trans-Tetradec-2-enoyl-CoA | cytoplasm | 4.2.1.17 | CXF75_RS03340 or CXF75_RS16555 | -
ACOAD6rev: acyl-CoA dehydrogenase (tetradecanoyl-CoA), reversed | H+ + NADH + trans-Tetradec-2-enoyl-CoA → NAD+ + Tetradecanoyl-CoA (n-C14:0CoA) | cytoplasm | 1.3.8.7, 1.3.8.8 | CXF75_RS13715 or CXF75_RS18170 or CXF75_RS02285 | -
HACD7: 3-hydroxyacyl-CoA dehydrogenase (3-oxohexadecanoyl-CoA) | 3-oxopalmitoyl-CoA(4-) + H+ + NADH ⇌ (S)-3-Hydroxyhexadecanoyl-CoA + NAD+ | cytoplasm | 1.1.1.35 | (CXF75_RS00660 or CXF75_RS00665) and (CXF75_RS03340 or CXF75_RS16555) | -
ECOAH7: 3-hydroxyacyl-CoA dehydratase (3-hydroxyhexadecanoyl-CoA) | (S)-3-Hydroxyhexadecanoyl-CoA ⇌ H2O + trans-Hexadec-2-enoyl-CoA | cytoplasm | 4.2.1.17 | CXF75_RS16555 or CXF75_RS03340 | -
ACOAD7i: acyl-CoA dehydrogenase (hexadecanoyl-CoA), irreversible | H+ + trans-Hexadec-2-enoyl-CoA + NADH → NAD+ + Palmitoyl-CoA (n-C16:0CoA) | cytoplasm | 1.3.8.7, 1.3.8.8 | CXF75_RS13715 or CXF75_RS18170 or CXF75_RS02285 | -
HADPCOADH3: 3-hydroxyadipyl-CoA dehydrogenase (NADH) | (3S)-3-Hydroxyadipyl-CoA + NAD+ → H+ + NADH + 3-Oxoadipyl-CoA | cytoplasm | 1.1.1.35 | (CXF75_RS03340 or CXF75_RS16555) and (CXF75_RS00660 or CXF75_RS00665) | -
KAS14: beta-ketoacyl-ACP synthase | Acetyl-ACP + H+ + Malonyl-[acyl-carrier protein] → acyl carrier protein + Acetoacetyl-ACP + CO2 | cytoplasm | 2.3.1.41 | (CXF75_RS18575 and CXF75_RS05920) or CXF75_RS16485 | -
3OAR40: 3-oxoacyl-[acyl-carrier-protein] reductase (n-C4:0) | Acetoacetyl-ACP + H+ + NADPH ⇌ (3R)-3-Hydroxyacyl-[acyl-carrier protein] + NADP+ | cytoplasm | 1.1.1.100 | CXF75_RS16600 or CXF75_RS05910 | -

Genes: CXF75_RS16600, CXF75_RS05910, CXF75_RS18575, CXF75_RS05920, CXF75_RS16485, CXF75_RS18170, CXF75_RS02285, CXF75_RS13715, CXF75_RS03340, CXF75_RS16555, CXF75_RS00660, CXF75_RS00665, CXF75_RS17345, CXF75_RS00285, CXF75_RS06520